MapMan bin: RNA processing > ribonuclease activities > RNA-dependent RNase P complex > component RPP30/POP2
Species: Helianthus annuus
Database: MapMan bin assignment (PLAZA 5.0)
Identifier: 16.6.3.2
Parent bin: RNA processing > ribonuclease activities > RNA-dependent RNase P complex

Genes assigned to this bin (1):
- HanXRQChr14g0429211
